FAD biosynthesis in Sphingobium xenophagum

Class: Cofactor biosynthesis. Proteins placed by automatic annotation (unreviewed entries).

Sub-pathway: FAD from FMN
Step 1 of 1: FAD synthase (EC 2.7.7.2); riboflavin kinase (EC 2.7.1.26). Genes: MBESOW_P1578 (A0A401J129)
  FMN + ATP + H(+) = FAD + diphosphate [RHEA:17237]
  riboflavin + ATP = FMN + ADP + H(+) [RHEA:14357]
